A KEGG organism pathway
Organism: Mirounga angustirostris (Northern elephant seal) (Eukaryotes > Animals > Mammals > Carnivora)
The steps and any description are KEGG's general ones. This genome's genes are matched to them by orthology.
Only part of this genome's gene assignments is listed here.

## Interactions and regulation (reference wiring, genes placed by orthology)
* L-Glutamate activates GRIA2, GRIN1 group (GRIN1, GRIN2A, GRIN2C, GRIN2D) and GRM5.
* GRIA2 acts indirectly on GRIN1 group.
* GRIN1 group is linked to CALM2 group (CALM2, CALML6, CALM1, 123837233 [CALM], 123839133 [CALM], 123854100 [CALM]) via Calcium cation.
* CALM2 group is linked to CACNA1C and ITPR1/ITPR2 via Calcium cation.
* CALM2 group activates PPP3CB group (PPP3CB, PPP3CC, PPP3CA, PPP3R2, PPP3R1), ADCY1/ADCY8, CAMK2B group (CAMK2B, CAMK2G, CAMK2D, CAMK2A), HRAS/KRAS/NRAS and CAMK4.
* ADCY1/ADCY8 is linked to PRKACA/PRKACB and RAPGEF3 via 3',5'-Cyclic AMP.
* RAPGEF3 activates RAP1B.
* RAP1B activates BRAF/RAF1/ARAF.
* BRAF/RAF1/ARAF activates MAP2K1/MAP2K2.
* MAP2K1/MAP2K2 activates MAPK3/MAPK1.
* MAPK3/MAPK1 activates RPS6KA2 group (RPS6KA2, RPS6KA6, RPS6KA3, RPS6KA1).
* RPS6KA2 group activates ATF4 by phosphorylation.
* PRKACA/PRKACB activates RAP1B and MAPK3/MAPK1.
* PRKACA/PRKACB activates GRIA2 and PPP1R1A by phosphorylation.
* PPP1R1A inhibits PPP1CB/PPP1CC/PPP1CA.
* PPP1CB/PPP1CC/PPP1CA inhibits CAMK2B group.
* CAMK2B group activates GRM5.
* CAMK2B group activates GRIA2 by phosphorylation.
* CAMK2B group acts indirectly on MAPK3/MAPK1.
* GRM5 activates GNAQ.
* GNAQ activates PLCB1 group (PLCB1, PLCB4, PLCB3, PLCB2).
* PLCB1 group is linked to PRKCB/PRKCG/123853847 [PRKCA] via Diacylglycerol.
* PLCB1 group is linked to ITPR1/ITPR2 via D-myo-Inositol 1,4,5-trisphosphate.
* PRKCB/PRKCG/123853847 [PRKCA] acts indirectly on GRIN1 group.
* PPP3CB group inhibits PPP1R1A.
* HRAS/KRAS/NRAS activates BRAF/RAF1/ARAF.
* CAMK4 activates CREBBP/EP300 by phosphorylation.
* CREBBP/EP300 binds ATF4.

## Genes
* 123837233: calmodulin-like [K02183]
* 123839133: calmodulin-A-like [K02183]
* CALM2 (123851339): calmodulin-2 isoform X2 [K02183]
* 123854100: calmodulin-1-like [K02183]
* CALML6 (123860466): calmodulin-like protein 6 [K02183]
* CALM1 (123861860): calmodulin-1 [K02183]
* 123853847: classical protein kinase C alpha type [K02677; EC 2.7.11.13]
* HRAS (123856809): GTPase HRas [K02833]
* PRKACA (123834019): protein kinase A [K04345; EC 2.7.11.11]
* PRKACB (123859456): protein kinase A [K04345; EC 2.7.11.11]
* PPP3CB (123846548): serine/threonine-protein phosphatase 2B catalytic subunit [K04348; EC 3.1.3.16]
* PPP3CC (123848019): serine/threonine-protein phosphatase 2B catalytic subunit [K04348; EC 3.1.3.16]
* PPP3CA (123848360): serine/threonine-protein phosphatase 2B catalytic subunit [K04348; EC 3.1.3.16]
* BRAF (123835238): B-Raf proto-oncogene serine/threonine-protein kinase [K04365; EC 2.7.11.1]
* RAF1 (123833543): RAF proto-oncogene serine/threonine-protein kinase [K04366; EC 2.7.11.1]
* MAP2K1 (123861074): mitogen-activated protein kinase kinase 1 [K04368; EC 2.7.12.2]
* MAP2K2 (123834235): mitogen-activated protein kinase kinase 2 [K04369; EC 2.7.12.2]
* MAPK3 (123844599): mitogen-activated protein kinase 1/3 [K04371; EC 2.7.11.24]
* MAPK1 (123852845): mitogen-activated protein kinase 1/3 [K04371; EC 2.7.11.24]
* RPS6KA2 (123836822): ribosomal protein S6 kinase alpha-1/2/3/6 [K04373; EC 2.7.11.1]
* RPS6KA6 (123839972): ribosomal protein S6 kinase alpha-1/2/3/6 [K04373; EC 2.7.11.1]
* RPS6KA3 (123844839): ribosomal protein S6 kinase alpha-1/2/3/6 [K04373; EC 2.7.11.1]
* RPS6KA1 (123859917): ribosomal protein S6 kinase alpha-1/2/3/6 [K04373; EC 2.7.11.1]
* ATF4 (123843233): cyclic AMP-dependent transcription factor ATF-4 [K04374]
* CREBBP (123840670): E1A/CREB-binding protein [K04498; EC 2.3.1.48]
* EP300 (123843217): E1A/CREB-binding protein [K04498; EC 2.3.1.48]
* CAMK2B (123835770): calcium/calmodulin-dependent protein kinase (CaM kinase) II [K04515; EC 2.7.11.17]
* CAMK2G (123846557): calcium/calmodulin-dependent protein kinase (CaM kinase) II [K04515; EC 2.7.11.17]
* CAMK2D (123848304): calcium/calmodulin-dependent protein kinase (CaM kinase) II [K04515; EC 2.7.11.17]
* CAMK2A (123863362): calcium/calmodulin-dependent protein kinase (CaM kinase) II [K04515; EC 2.7.11.17]
* GRM5 (129046329): metabotropic glutamate receptor 5 [K04604]
* GNAQ (123849583): guanine nucleotide-binding protein G(q) subunit alpha [K04634]
* CACNA1C (123844091): voltage-dependent calcium channel L type alpha-1C [K04850]
* ITPR1 (123833609): inositol 1,4,5-triphosphate receptor type 1 [K04958]
* ITPR2 (123839778): inositol 1,4,5-triphosphate receptor type 2 [K04959]
* GRIA2 (123847497): glutamate receptor 2 [K05198]
* GRIN1 (123849459): glutamate receptor ionotropic, NMDA 1 [K05208]
* GRIN2A (123840866): glutamate receptor ionotropic, NMDA 2A [K05209]
* GRIN2C (123853797): glutamate receptor ionotropic, NMDA 2C [K05211]
* GRIN2D (123855823): glutamate receptor ionotropic, NMDA 2D [K05212]
* PLCB1 (123851558): phosphatidylinositol phospholipase C, beta [K05858; EC 3.1.4.11]
* PLCB4 (123852066): phosphatidylinositol phospholipase C, beta [K05858; EC 3.1.4.11]
* PLCB3 (123857013): phosphatidylinositol phospholipase C, beta [K05858; EC 3.1.4.11]
* PLCB2 (123861347): phosphatidylinositol phospholipase C, beta [K05858; EC 3.1.4.11]
* CAMK4 (123861067): calcium/calmodulin-dependent protein kinase IV [K05869; EC 2.7.11.17]
* PPP3R2 (123849856): serine/threonine-protein phosphatase 2B regulatory subunit [K06268]
* PPP3R1 (123851224): serine/threonine-protein phosphatase 2B regulatory subunit [K06268]
* PPP1CB (123850940): serine/threonine-protein phosphatase PP1 catalytic subunit [K06269; EC 3.1.3.16]
* PPP1CC (123853083): serine/threonine-protein phosphatase PP1 catalytic subunit [K06269; EC 3.1.3.16]
* PPP1CA (123856902): serine/threonine-protein phosphatase PP1 catalytic subunit [K06269; EC 3.1.3.16]
* KRAS (123840607): GTPase KRas [K07827]
* NRAS (123859231): GTPase NRas [K07828]
* RAP1B (123843528): Ras-related protein Rap-1B [K07836]
* RAPGEF3 (123843808): Rap guanine nucleotide exchange factor 3 [K08014]
* ADCY1 (123835862): adenylate cyclase 1 [K08041; EC 4.6.1.1]
* ADCY8 (123860478): adenylate cyclase 8 [K08048; EC 4.6.1.1]
* PPP1R1A (123843671): protein phosphatase 1 regulatory subunit 1A [K08050]
* ARAF (123846017): A-Raf proto-oncogene serine/threonine-protein kinase [K08845; EC 2.7.11.1]
* PRKCB (123844559): classical protein kinase C beta type [K19662; EC 2.7.11.13]
* PRKCG (123855104): classical protein kinase C gamma type [K19663; EC 2.7.11.13]

This pathway is Long-term potentiation - Mirounga angustirostris (Northern elephant seal).
KEGG pathway mano04720
Class: Organismal Systems > Nervous system
